Folate biosynthesis - Piezobacter thermophilus JCM 14636
KEGG pathway pthr00790
Organism: Piezobacter thermophilus JCM 14636 (Prokaryotes > Bacteria > Alphaproteobacteria > Rhodobacterales)
Genes are placed on KEGG's reference pathway by orthology. The organism may not use every step.
Only part of this genome's gene assignments is listed here.
Class: Metabolism > Metabolism of cofactors and vitamins

## Reactions
GTP => 2,5-Diamino-6-(5-phospho-D-ribosylamino)pyrimidin-4(3H)-one. GTP + 4 H2O <=> Formate + 2,5-Diamino-6-(5-phospho-D-ribosylamino)pyrimidin-4(3H)-one + 2 Orthophosphate (R00425, EC 3.5.4.25). Catalysed by 3,4-dihydroxy 2-butanone 4-phosphate synthase / GTP cyclohydrolase II: ribB (JCM14636_14070).
